Isoprenoid biosynthesis in Phototrophicus methaneseepsis ZRK33

Genome GCF_015500095.1 (Chloroflexota); 7 of 18 orthologous groups present.

- GldA, Glycerol dehydrogenase (COG0371; EC 1.1.1.6): G4Y79_RS11865 (WP_195173091.1, 347 aa)
  glycerol + NAD(+) = dihydroxyacetone + NADH + H(+)
- PksG, 3-hydroxy-3-methylglutaryl CoA synthase (COG3425; EC 2.3.3.10): G4Y79_RS16240 (WP_195169324.1, 357 aa)
  acetoacetyl-CoA + acetyl-CoA + H2O = (3S)-3-hydroxy-3-methylglutaryl-CoA + CoA + H(+)
- HMG1, Hydroxymethylglutaryl-CoA reductase (COG1257; EC 1.1.1.34): G4Y79_RS16245 (WP_195169325.1, 436 aa)
  (R)-mevalonate + 2 NADP(+) + CoA = (3S)-3-hydroxy-3-methylglutaryl-CoA + 2 NADPH + 2 H(+)
- ERG12, Mevalonate kinase (COG1577; EC 2.7.1.36): G4Y79_RS16155 (WP_195169307.1, 308 aa)
  (R)-mevalonate + ATP = (R)-5-phosphomevalonate + ADP + H(+)
- MVD1, Mevalonate pyrophosphate decarboxylase (COG3407; EC 4.1.1.33): G4Y79_RS16145 (WP_195169305.1, 322 aa)
  (R)-5-diphosphomevalonate + ATP = isopentenyl diphosphate + ADP + CO2 + phosphate
- LldD, Isopentenyl-diphosphate delta-isomerase (COG1304; EC 5.3.3.2): G4Y79_RS15900 (WP_195169258.1, 346 aa)
  isopentenyl diphosphate = dimethylallyl diphosphate
- IspA, Geranylgeranyl pyrophosphate synthase (COG0142; EC 2.5.1.10): G4Y79_RS15490 (WP_195169178.1, 322 aa), G4Y79_RS15895 (WP_195169257.1, 337 aa)
  isopentenyl diphosphate + (2E)-geranyl diphosphate = (2E,6E)-farnesyl diphosphate + diphosphate
Not found in this genome: GlpA (COG0578), GpsA (COG0240), DAK1 (COG2376), ERG8 (COG3890), Idi (COG1443), Dxr (COG0743), IspD (COG1211), IspE (COG1947), IspF (COG0245), IspG (COG0821), IspH (COG0761)
